XMP biosynthesis via de novo pathway in Acinetobacter pittii PHEA-2

Class: Purine metabolism. Proteins placed by automatic annotation (unreviewed entries).

Sub-pathway: XMP from IMP
Step 1 of 1: IMP dehydrogenase (EC 1.1.1.205). Genes: guaB (BDGL_002788, F0KHB3)
  IMP + NAD(+) + H2O = XMP + NADH + H(+) [RHEA:11708]
